# Glutathione metabolism - Halotia branconii
KEGG pathway hbq00480
Organism: Halotia branconii (Prokaryotes > Bacteria > Cyanobacteriota > Halotia)
Projected from a reference pathway through KEGG orthologs, so not all of it need apply to this organism.
Class: Metabolism > Metabolism of other amino acids

## Reactions
  gamma-L-Glutamyl-L-cysteine => Glutathione. ATP + gamma-L-Glutamyl-L-cysteine + Glycine <=> ADP + Orthophosphate + Glutathione (R00497, EC 6.3.2.3). Catalysed by glutathione synthase: gshB (QI031_26230).
  5-Oxoproline => L-Glutamate. ATP + 5-Oxoproline + 2 H2O <=> ADP + Orthophosphate + L-Glutamate (R00251, EC 3.5.2.9). Catalysed by 5-oxoprolinase (ATP-hydrolysing): QI031_21205.
  NADPH + Glutathione disulfide => NADP+ + Glutathione. 2 Glutathione + NADP+ <=> Glutathione disulfide + NADPH + H+ (R00115, EC 1.8.1.7). Catalysed by glutathione reductase (NADPH): gor (QI031_07625), gorA (QI031_21400).
  Glutathione => Cys-Gly + L-Glutamate. Glutathione + H2O <=> Cys-Gly + L-Glutamate (R00494, EC 3.4.19.13). Catalysed by gamma-glutamyltranspeptidase / glutathione hydrolase: ggt (QI031_19930).
  Cys-Gly => Glycine + L-Cysteine. Cys-Gly + H2O <=> L-Cysteine + Glycine (R00899, EC 3.4.11.1, 3.4.11.2). Catalysed by leucyl aminopeptidase: QI031_10700; aminopeptidase N: QI031_27035.
  Glutathione + L-Amino acid => (5-L-Glutamyl)-L-amino acid + Cys-Gly. Glutathione + L-Amino acid <=> Cys-Gly + (5-L-Glutamyl)-L-amino acid (R01262, EC 2.3.2.2). Catalysed by gamma-glutamyltranspeptidase / glutathione hydrolase: ggt.
  RX + Glutathione => R-S-Glutathione. RX + Glutathione <=> Halide + R-S-Glutathione (R03522, EC 2.5.1.18). Catalysed by glutathione S-transferase: QI031_11005, QI031_11315, QI031_16630, QI031_17790, QI031_22385, QI031_27130, QI031_28525.
  R-S-Glutathione => R-S-Cysteinylglycine + L-Glutamate. R-S-Glutathione + H2O <=> R-S-Cysteinylglycine + L-Glutamate (R03916, EC 2.3.2.2). Catalysed by gamma-glutamyltranspeptidase / glutathione hydrolase: ggt.
  R-S-Cysteinylglycine => S-Substituted L-cysteine + Glycine. R-S-Cysteinylglycine + H2O <=> S-Substituted L-cysteine + Glycine (R04951, EC 3.4.11.1, 3.4.11.2). Catalysed by leucyl aminopeptidase: QI031_10700; aminopeptidase N: QI031_27035.
  NADP+ => NADPH. Isocitrate + NADP+ <=> 2-Oxoglutarate + CO2 + NADPH + H+ (R00267, EC 1.1.1.42). Catalysed by isocitrate dehydrogenase: QI031_27105.
  NADP+ => NADPH. 6-Phospho-D-gluconate + NADP+ <=> D-Ribulose 5-phosphate + CO2 + NADPH + H+ (R01528, EC 1.1.1.44). Catalysed by 6-phosphogluconate dehydrogenase: gndA (QI031_05340).
  NADP+ => NADPH. beta-D-Glucose 6-phosphate + NADP+ <=> D-Glucono-1,5-lactone 6-phosphate + NADPH + H+ (R02736, EC 1.1.1.363, 1.1.1.49). Catalysed by glucose-6-phosphate 1-dehydrogenase: zwf (QI031_05940).
